L-valine degradation in Spongiactinospora rosea

Class: Amino-acid degradation. Proteins placed by automatic annotation (unreviewed entries).

Member: 3-hydroxyisobutyrate dehydrogenase (EC 1.1.1.31). Genes: mmsB (DP939_28095, A0A366LUP6)
  3-hydroxy-2-methylpropanoate + NAD(+) = 2-methyl-3-oxopropanoate + NADH + H(+) [RHEA:17681]
